Organism: Acinetobacter pittii PHEA-2. Proteins placed by automatic annotation (unreviewed entries).

Sub-pathway: CO(2) and NH(3) from urea (urease route)
Step 1 of 1: urease (EC 3.5.1.5). Genes: ureA (BDGL_000293, F0KGX1), ureB (BDGL_000294, F0KGX2), ureC (BDGL_000296, F0KGX4)
  urea + 2 H2O + H(+) = hydrogencarbonate + 2 NH4(+) [RHEA:20557]

Pathway: urea degradation (nitrogen metabolism) in Acinetobacter pittii PHEA-2.
